MapMan bin: Protein translocation > mitochondrion > outer mitochondrion membrane SAM insertion system > component SAM/Tob55
Species: Physcomitrium patens
Database: MapMan bin assignment (MapMan store resource 542)
Identifier: 23.2.3.1
Parent bin: Protein translocation > mitochondrion > outer mitochondrion membrane SAM insertion system

Genes assigned to this bin (3):
- pp3c10_24660v3.1
- pp3c23_13400v3.1
- pp3c24_2700v3.1
